Protein homeostasis > proteolysis > serine-type peptidase activities > S8-class protease (subtilisin) families > protease (SBT5)
Lotus japonicus, MapMan bin assignment (PLAZA 5.0)

Identifier: 19.4.2.1.5
Parent bin: Protein homeostasis > proteolysis > serine-type peptidase activities > S8-class protease (subtilisin) families

Genes assigned to this bin (10):
- Lj1g0003437
- Lj1g0012160
- Lj3g0022339
- Lj4g0004621
- Lj4g0013248
- Lj4g0026292
- Lj6g0005051
- Lj6g0022635
- LjContig00029g0027880
- LjContig00081g0015934
